EMBL GEMs Streptomyces yeochonensis CN732: Pentose and glucuronate interconversions
Organism: Streptomyces yeochonensis CN732
4 reactions and 3 genes.
The model file names no subsystems; reactions are grouped by the subsystem or pathway that their identifiers have in BiGG, VMH, KEGG or MetaCyc, so a group may be only a fragment of its pathway.

- 2 H2O + Alpha-L-Arabinan (3 subunits) -> 3 L-Arabinose in the extracellular space. Alpha-N-arabinofuranosidase, encoded by WP_078901243.1.
- H+ [extracellular space] + Ribitol [extracellular space] -> H+ [cytosol] + Ribitol [cytosol]. Ribitol transport in via proton symporter, no gene assigned.
- NAD+ + Ribitol <-> H+ + NADH + D-Ribulose in the cytosol. Ribitol dehydrogenase (EC 1.1.1.56), encoded by WP_037910481.1.
- ATP + D-Ribulose -> ADP + H+ + D-Ribulose 5-phosphate in the cytosol. RBK Dr (EC 2.7.1.16, 2.7.1.47), encoded by WP_037908977.1.

Genes: WP_078901243.1, WP_037908977.1, WP_037910481.1